A KEGG organism pathway
Organism: Thermosediminibacter oceani (Prokaryotes > Bacteria > Clostridia > Thermosediminibacter)
The steps and any description are KEGG's general ones. This genome's genes are matched to them by orthology.

Reaction sequence 1:
1) Dimethylallyl diphosphate + Isopentenyl diphosphate => Geranyl diphosphate. Dimethylallyl diphosphate + Isopentenyl diphosphate <=> Diphosphate + Geranyl diphosphate (R01658, EC 2.5.1.1). Catalysed by geranylgeranyl diphosphate synthase, type II: Toce_1308.
2) Geranyl diphosphate + Isopentenyl diphosphate => trans,trans-Farnesyl diphosphate. Geranyl diphosphate + Isopentenyl diphosphate <=> Diphosphate + trans,trans-Farnesyl diphosphate (R02003, EC 2.5.1.10). Catalysed by geranylgeranyl diphosphate synthase, type II: Toce_1308.
3) trans,trans-Farnesyl diphosphate + Isopentenyl diphosphate => Geranylgeranyl diphosphate. trans,trans-Farnesyl diphosphate + Isopentenyl diphosphate <=> Diphosphate + Geranylgeranyl diphosphate (R02061, EC 2.5.1.29). Catalysed by geranylgeranyl diphosphate synthase, type II: Toce_1308.

Reaction sequence 2 (genes listed for only part of it):
1) D-Glyceraldehyde 3-phosphate + Pyruvate <=> 1-Deoxy-D-xylulose 5-phosphate. Reaction R05636. No gene is listed for this step.
2) 1-Deoxy-D-xylulose 5-phosphate => 2-C-Methyl-D-erythritol 4-phosphate. Reaction R05688. No gene is listed for this step.
3) 2-C-Methyl-D-erythritol 4-phosphate => 4-(Cytidine 5'-diphospho)-2-C-methyl-D-erythritol. 2-C-Methyl-D-erythritol 4-phosphate + CTP <=> 4-(Cytidine 5'-diphospho)-2-C-methyl-D-erythritol + Diphosphate (R05633, EC 2.7.7.60). Catalysed by 2-C-methyl-D-erythritol 4-phosphate cytidylyltransferase: Toce_2118.
4) 4-(Cytidine 5'-diphospho)-2-C-methyl-D-erythritol => 2-Phospho-4-(cytidine 5'-diphospho)-2-C-methyl-D-erythritol. 4-(Cytidine 5'-diphospho)-2-C-methyl-D-erythritol + ATP <=> 2-Phospho-4-(cytidine 5'-diphospho)-2-C-methyl-D-erythritol + ADP (R05634, EC 2.7.1.148). Catalysed by 4-diphosphocytidyl-2-C-methyl-D-erythritol kinase: Toce_0043.
5) 2-Phospho-4-(cytidine 5'-diphospho)-2-C-methyl-D-erythritol => 2-C-Methyl-D-erythritol 2,4-cyclodiphosphate. 2-Phospho-4-(cytidine 5'-diphospho)-2-C-methyl-D-erythritol <=> 2-C-Methyl-D-erythritol 2,4-cyclodiphosphate + CMP (R05637, EC 4.6.1.12). Catalysed by 2-C-methyl-D-erythritol 2,4-cyclodiphosphate synthase: Toce_2117.
6) 2-C-Methyl-D-erythritol 2,4-cyclodiphosphate => 1-Hydroxy-2-methyl-2-butenyl 4-diphosphate. 2-C-Methyl-D-erythritol 2,4-cyclodiphosphate + 2 Reduced ferredoxin <=> 1-Hydroxy-2-methyl-2-butenyl 4-diphosphate + H2O + 2 Oxidized ferredoxin (R08689, EC 1.17.7.1). Catalysed by (E)-4-hydroxy-3-methylbut-2-enyl-diphosphate synthase: Toce_1249. Alternatively: 1-Hydroxy-2-methyl-2-butenyl 4-diphosphate + H2O + Oxidized flavodoxin <=> 2-C-Methyl-D-erythritol 2,4-cyclodiphosphate + Reduced flavodoxin (R10859, EC 1.17.7.3). Catalysed by (E)-4-hydroxy-3-methylbut-2-enyl-diphosphate synthase: Toce_1249.
7) 1-Hydroxy-2-methyl-2-butenyl 4-diphosphate => Isopentenyl diphosphate. 1-Hydroxy-2-methyl-2-butenyl 4-diphosphate + 2 Reduced ferredoxin + 2 H+ <=> Isopentenyl diphosphate + 2 Oxidized ferredoxin + H2O (R05884, EC 1.17.7.4). Catalysed by 4-hydroxy-3-methylbut-2-en-1-yl diphosphate reductase: Toce_1156.
8) Isopentenyl diphosphate <=> Dimethylallyl diphosphate (R01123, EC 5.3.3.2). Catalysed by isopentenyl-diphosphate Delta-isomerase: Toce_1157.

Further reactions:
  trans-Anhydromevalonate 5-phosphate => Isopentenyl phosphate. trans-Anhydromevalonate 5-phosphate <=> Isopentenyl phosphate + CO2 (R12895, EC 4.1.1.126). Catalysed by flavin prenyltransferase: Toce_1347.
  1-Hydroxy-2-methyl-2-butenyl 4-diphosphate => Dimethylallyl diphosphate. Dimethylallyl diphosphate + 2 Oxidized ferredoxin + H2O <=> 1-Hydroxy-2-methyl-2-butenyl 4-diphosphate + 2 Reduced ferredoxin + 2 H+ (R08210, EC 1.17.7.4). Catalysed by 4-hydroxy-3-methylbut-2-en-1-yl diphosphate reductase: Toce_1156.
  trans,trans-Farnesyl diphosphate => di-trans,poly-cis-Undecaprenyl diphosphate. trans,trans-Farnesyl diphosphate + 8 Isopentenyl diphosphate <=> di-trans,poly-cis-Undecaprenyl diphosphate + 8 Diphosphate (R06447, EC 2.5.1.31). Catalysed by undecaprenyl diphosphate synthase: Toce_1253.

Compounds on the reference map, across all species:
Pyruvate; Acetyl-CoA; D-Glyceraldehyde 3-phosphate; Isopentenyl diphosphate; Dimethylallyl diphosphate; Acetoacetyl-CoA; Geranyl diphosphate; Geranylgeranyl diphosphate; (S)-3-Hydroxy-3-methylglutaryl-CoA; (R)-Mevalonate; trans,trans-Farnesyl diphosphate; (R)-5-Phosphomevalonate; (2E,6E)-Farnesol; (R)-5-Diphosphomevalonate; all-trans-Hexaprenyl diphosphate; cis-1,4-Polyisoprene; 2-trans,6-trans-Farnesal; all-trans-Nonaprenyl diphosphate; all-trans-Octaprenyl diphosphate; all-trans-Heptaprenyl diphosphate; all-trans-Pentaprenyl diphosphate; Protein C-terminal S-farnesyl-L-cysteine; di-trans,poly-cis-Undecaprenyl diphosphate; Protein C-terminal S-farnesyl-L-cysteine methyl ester; Phytyl diphosphate; ditrans,polycis-Polyprenyl diphosphate; Polyprenol; 2-C-Methyl-D-erythritol 4-phosphate; 4-(Cytidine 5'-diphospho)-2-C-methyl-D-erythritol; 2-Phospho-4-(cytidine 5'-diphospho)-2-C-methyl-D-erythritol; 1-Deoxy-D-xylulose 5-phosphate; 2-C-Methyl-D-erythritol 2,4-cyclodiphosphate; 1-Hydroxy-2-methyl-2-butenyl 4-diphosphate; Isoprene; 2-cis,6-trans-Farnesyl diphosphate; all-trans-Decaprenyl diphosphate; trans,octacis-Decaprenyl diphosphate; Farnesylcysteine; 2-cis,6-cis-Farnesyl diphosphate; tritrans,heptacis-Undecaprenyl diphosphate; trans,polycis-Polyprenyl diphosphate; S-Farnesyl protein; trans,trans-Farnesyl phosphate; Isopentenyl phosphate; (R)-Mevalonate 3-phosphate; (R)-Mevalonate 3,5-bisphosphate; trans-Anhydromevalonate 5-phosphate

The pathway described above: Terpenoid backbone biosynthesis - Thermosediminibacter oceani
KEGG pathway toc00900
Class: Metabolism > Metabolism of terpenoids and polyketides

Terpenoids, also known as isoprenoids, are a large class of natural products consisting of isoprene (C5) units. There are two biosynthetic pathways, the mevalonate pathway and the non-mevalonate pathway or the MEP/DOXP pathway, for the terpenoid building blocks: isopentenyl diphosphate (IPP) and dimethylallyl diphosphate (DMAPP). The action of prenyltransferases then generates higher-order building blocks: geranyl diphosphate (GPP), farsenyl diphosphate (FPP), and geranylgeranyl diphosphate (GGPP), which are the precursors of monoterpenoids (C10), sesquiterpenoids (C15), and diterpenoids (C20), respectively. Condensation of these building blocks gives rise to the precursors of sterols (C30) and carotenoids (C40). The MEP/DOXP pathway is absent in higher animals and fungi, but in green plants the MEP/DOXP and mevalonate pathways co-exist in separate cellular compartments. The MEP/DOXP pathway, operating in the plastids, is responsible for the formation of essential oil monoterpenes and linalyl acetate, some sesquiterpenes, diterpenes, and carotenoids and phytol. The mevalonate pathway, operating in the cytosol, gives rise to triterpenes, sterols, and most sesquiterpenes.

Modules complete in this genome:
  C10-C20 isoprenoid biosynthesis, bacteria (M00364)

Related pathways:
  Glycolysis / Gluconeogenesis; Ubiquinone and other terpenoid-quinone biosynthesis; Cysteine and methionine metabolism
